Pathway: O-Antigen repeat unit biosynthesis - Dickeya ananatis
KEGG pathway dad00542
Organism: Dickeya ananatis (Prokaryotes > Bacteria > Enterobacteria > Dickeya)
Genes are placed on KEGG's reference pathway by orthology. The organism may not use every step.
Only part of this genome's gene assignments is listed here.
Class: Metabolism > Glycan biosynthesis and metabolism

O-antigen is a repetitive glycan polymer synthesized as the most variable part in the lipopolysaccharide (LPS) biosynthesis (map00541). Structural diversity of O-antigen repeat units results from genetic diversity as summarized here for completely sequenced Escherichia coli genomes, many of which are for pathogenic strains.

Genes
* wecA (V6C41_06660): (GenBank) UDP-N-acetylglucosamine--undecaprenyl-phosphate N-acetylglucosaminephosphotransferase [K02851; EC 2.7.8.33, 2.7.8.35]
